Valine, leucine, and isoleucine metabolism in Nocardia harenae NBRC 108248
Subsystem of EMBL GEMs Nocardia harenae NBRC 108248, a genome-scale metabolic model of Nocardia harenae NBRC 108248. It holds 15 reactions and 15 genes.
The model file names no subsystems; reactions are grouped by the subsystem or pathway that their identifiers have in BiGG, VMH, KEGG or MetaCyc, so a group may be only a fragment of its pathway.

1. Acetolactate synthase, EC 2.2.1.6
   H+ + 2 Pyruvate => (S)-2-Acetolactate + CO2  (cytosol)
   Genes: (WP_067657559.1 and WP_067658574.1) or (WP_067658563.1 and WP_067658574.1)

2. Dihydroxy-acid dehydratase (2,3-dihydroxy-3-methylbutanoate), EC 4.2.1.9
   (R)-2,3-Dihydroxy-3-methylbutanoate => 3-Methyl-2-oxobutanoate + H2O  (cytosol)
   Genes: WP_067650337.1 or WP_067652860.1 or WP_067658560.1

3. 2-isopropylmalate synthase, EC 2.3.3.13
   3-Methyl-2-oxobutanoate + Acetyl-CoA + H2O => 3-Carboxy-3-hydroxy-4-methylpentanoate + CoA + H+  (cytosol)
   Genes: WP_067648215.1

4. 2-isopropylmalate hydratase, EC 4.2.1.33
   2-Isopropylmaleate + H2O <=> 3-Carboxy-3-hydroxy-4-methylpentanoate  (cytosol)
   Genes: WP_067658617.1 and WP_067658620.1

5. Valine transaminase, EC 2.6.1.6
   2-Oxoglutarate + L-Valine <=> 3-Methyl-2-oxobutanoate + L-Glutamate  (cytosol)
   Genes: WP_067648184.1 or WP_067655075.1

6. Isoleucine transaminase, EC 2.6.1.42
   2-Oxoglutarate + L-Isoleucine <=> (S)-3-Methyl-2-oxopentanoate + L-Glutamate  (cytosol)
   Genes: WP_067648184.1 or WP_067655075.1

7. Leucine transaminase, EC 2.6.1.67
   2-Oxoglutarate + L-Leucine <=> 4-Methyl-2-oxopentanoate + L-Glutamate  (cytosol)
   Genes: WP_067648184.1 or WP_067655075.1

8. Leucine transaminase (irreversible), EC 2.6.1.67
   4-Methyl-2-oxopentanoate + L-Glutamate => 2-Oxoglutarate + L-Leucine  (cytosol)
   Genes: WP_067648184.1

9. 3-isopropylmalate dehydrogenase, EC 1.1.1.85
   3-Carboxy-2-hydroxy-4-methylpentanoate + NAD+ => 3-Carboxy-4-methyl-2-oxopentanoate + H+ + NADH  (cytosol)
   Genes: WP_067658601.1

10. 2-Oxo-4-methyl-3-carboxypentanoate decarboxylation, EC 1.1.1.85
   3-Carboxy-4-methyl-2-oxopentanoate + H+ => 4-Methyl-2-oxopentanoate + CO2  (cytosol)
   Genes: none (spontaneous)

11. 3-isopropylmalate dehydratase, EC 4.2.1.33
   3-Carboxy-2-hydroxy-4-methylpentanoate <=> 2-Isopropylmaleate + H2O  (cytosol)
   Genes: WP_067658617.1 and WP_067658620.1

12. L-threonine deaminase, EC 4.3.1.19
   L-Threonine => 2-Oxobutanoate + Ammonium  (cytosol)
   Genes: WP_084505641.1 or WP_084505660.1

13. 2-aceto-2-hydroxybutanoate synthase, EC 2.2.1.6
   2-Oxobutanoate + H+ + Pyruvate => (S)-2-Aceto-2-hydroxybutanoate + CO2  (cytosol)

14. Ketol-acid reductoisomerase (2-Acetolactate), EC 1.1.1.86
   (S)-2-Aceto-2-hydroxybutanoate + H+ + NADPH <=> (R)-2,3-Dihydroxy-3-methylpentanoate + NADP+  (cytosol)
   Genes: WP_067658577.1

15. Dihydroxy-acid dehydratase (2,3-dihydroxy-3-methylpentanoate), EC 4.2.1.9
   (R)-2,3-Dihydroxy-3-methylpentanoate => (S)-3-Methyl-2-oxopentanoate + H2O  (cytosol)
   Genes: WP_067652860.1 or WP_067658560.1

Genes: WP_067657559.1, WP_067658574.1, WP_067658563.1, WP_067650337.1, WP_067652860.1, WP_067658560.1, WP_067648184.1, WP_067655075.1, WP_067658601.1, WP_067658617.1, WP_067658620.1, WP_067648215.1, WP_067658577.1, WP_084505641.1, WP_084505660.1